Fatty acid beta-oxidation in Alloyangia pacifica

Class: Lipid metabolism. Proteins placed by automatic annotation (unreviewed entries).

Member: 3-hydroxyacyl-CoA dehydrogenase (EC 1.1.1.35). Genes: SAMN04488050_10561 (A0A1I6SU36), SAMN04488050_106228 (A0A1I6TNN0), SAMN04488050_109179 (A0A1I6V0H9), SAMN04488050_111126 (A0A1I6VI67)
  a (3S)-3-hydroxyacyl-CoA + NAD(+) = a 3-oxoacyl-CoA + NADH + H(+) [RHEA:22432]
